A KEGG organism pathway
Organism: Salinibacterium sp. dk2585 (Prokaryotes > Bacteria > Actinomycetota > Salinibacterium)
Projected from a reference pathway through KEGG orthologs, so not all of it need apply to this organism.

Reactions:
- D-Glucose 1-phosphate => dTDP-glucose. dTTP + D-Glucose 1-phosphate <=> Diphosphate + dTDP-glucose (R02328, EC 2.7.7.24). Catalysed by glucose-1-phosphate thymidylyltransferase: rfbA (FVA74_04005).
- dTDP-glucose => dTDP-4-oxo-6-deoxy-D-glucose. dTDP-glucose <=> dTDP-4-oxo-6-deoxy-D-glucose + H2O (R06513, EC 4.2.1.46). Catalysed by dTDP-glucose 4,6-dehydratase: rfbB (FVA74_03975).

Name of this pathway: Acarbose and validamycin biosynthesis - Salinibacterium sp. dk2585
KEGG pathway sald00525
Class: Metabolism > Biosynthesis of other secondary metabolites
